Aminoacyl-tRNA biosynthesis - Actinia tenebrosa (Australian red waratah sea anemone)
KEGG pathway aten00970
Organism: Actinia tenebrosa (Australian red waratah sea anemone) (Eukaryotes > Animals > other Eumetazoa > Cnidarians)
The steps and any description are KEGG's general ones. This genome's genes are matched to them by orthology.
Class: Genetic Information Processing > Translation

Reactions:
- L-Tyrosine => L-Tyrosyl-tRNA(Tyr). ATP + L-Tyrosine + tRNA(Tyr) <=> AMP + Diphosphate + L-Tyrosyl-tRNA(Tyr) (R02918, EC 6.1.1.1). Catalysed by tyrosyl-tRNA synthetase: 116287683.
- L-Alanine => L-Alanyl-tRNA. ATP + L-Alanine + tRNA(Ala) <=> AMP + Diphosphate + L-Alanyl-tRNA (R03038, EC 6.1.1.7). Catalysed by alanyl-tRNA synthetase: 116300691.
- L-Arginine => L-Arginyl-tRNA(Arg). ATP + L-Arginine + tRNA(Arg) <=> AMP + Diphosphate + L-Arginyl-tRNA(Arg) (R03646, EC 6.1.1.19). Catalysed by arginyl-tRNA synthetase: 116289578.
- L-Asparagine => L-Asparaginyl-tRNA(Asn). ATP + L-Asparagine + tRNA(Asn) <=> AMP + Diphosphate + L-Asparaginyl-tRNA(Asn) (R03648, EC 6.1.1.22). Catalysed by asparaginyl-tRNA synthetase: 116293898.
- L-Cysteine => L-Cysteinyl-tRNA(Cys). ATP + L-Cysteine + tRNA(Cys) <=> AMP + Diphosphate + L-Cysteinyl-tRNA(Cys) (R03650, EC 6.1.1.16). Catalysed by cysteinyl-tRNA synthetase: 116294167.
- L-Glutamine => Glutaminyl-tRNA. ATP + L-Glutamine + tRNA(Gln) <=> AMP + Diphosphate + Glutaminyl-tRNA (R03652, EC 6.1.1.18). Catalysed by glutaminyl-tRNA synthetase: 116306845.
- Glycine => Glycyl-tRNA(Gly). ATP + Glycine + tRNA(Gly) <=> AMP + Diphosphate + Glycyl-tRNA(Gly) (R03654, EC 6.1.1.14). Catalysed by glycyl-tRNA synthetase: 116287542.
- L-Histidine => L-Histidyl-tRNA(His). ATP + L-Histidine + tRNA(His) <=> AMP + Diphosphate + L-Histidyl-tRNA(His) (R03655, EC 6.1.1.21). Catalysed by histidyl-tRNA synthetase: 116297587.
- L-Isoleucine => L-Isoleucyl-tRNA(Ile). ATP + L-Isoleucine + tRNA(Ile) <=> AMP + Diphosphate + L-Isoleucyl-tRNA(Ile) (R03656, EC 6.1.1.5). Catalysed by isoleucyl-tRNA synthetase: 116286646.
- L-Leucine => L-Leucyl-tRNA. ATP + L-Leucine + tRNA(Leu) <=> AMP + Diphosphate + L-Leucyl-tRNA (R03657, EC 6.1.1.4). Catalysed by leucyl-tRNA synthetase: 116308801.
- L-Lysine => L-Lysyl-tRNA. ATP + L-Lysine + tRNA(Lys) <=> AMP + Diphosphate + L-Lysyl-tRNA (R03658, EC 6.1.1.6). Catalysed by lysyl-tRNA synthetase, class II: 116286735.
- L-Methionine => L-Methionyl-tRNA. ATP + L-Methionine + tRNA(Met) <=> AMP + Diphosphate + L-Methionyl-tRNA (R03659, EC 6.1.1.10). Catalysed by methionyl-tRNA synthetase: 116307821.
- L-Methionyl-tRNA + 10-Formyltetrahydrofolate <=> Tetrahydrofolate + N-Formylmethionyl-tRNA (R03940, EC 2.1.2.9). Catalysed by methionyl-tRNA formyltransferase: 116303809.
- L-Phenylalanine => L-Phenylalanyl-tRNA(Phe). ATP + L-Phenylalanine + tRNA(Phe) <=> AMP + Diphosphate + L-Phenylalanyl-tRNA(Phe) (R03660, EC 6.1.1.20). Catalysed by phenylalanyl-tRNA synthetase alpha chain: 116287962, 116300316; phenylalanyl-tRNA synthetase beta chain: 116300149.
- L-Proline => L-Prolyl-tRNA(Pro). ATP + L-Proline + tRNA(Pro) <=> AMP + Diphosphate + L-Prolyl-tRNA(Pro) (R03661, EC 6.1.1.15). Catalysed by bifunctional glutamyl/prolyl-tRNA synthetase: 116297965.
- L-Serine => L-Seryl-tRNA(Ser). ATP + L-Serine + tRNA(Ser) <=> AMP + Diphosphate + L-Seryl-tRNA(Ser) (R03662, EC 6.1.1.11). Catalysed by seryl-tRNA synthetase: 116300296.
- L-Threonine => L-Threonyl-tRNA(Thr). ATP + L-Threonine + tRNA(Thr) <=> AMP + Diphosphate + L-Threonyl-tRNA(Thr) (R03663, EC 6.1.1.3). Catalysed by threonyl-tRNA synthetase: 116290783.
- L-Tryptophan => L-Tryptophanyl-tRNA(Trp). ATP + L-Tryptophan + tRNA(Trp) <=> AMP + Diphosphate + L-Tryptophanyl-tRNA(Trp) (R03664, EC 6.1.1.2). Catalysed by tryptophanyl-tRNA synthetase: 116294334, 116308065.
- L-Valine => L-Valyl-tRNA(Val). ATP + L-Valine + tRNA(Val) <=> AMP + Diphosphate + L-Valyl-tRNA(Val) (R03665, EC 6.1.1.9). Catalysed by valyl-tRNA synthetase: 116300703.
- L-Aspartate => L-Aspartyl-tRNA(Asp). tRNA(Asp) + L-Aspartate + ATP <=> L-Aspartyl-tRNA(Asp) + Diphosphate + AMP (R05577, EC 6.1.1.12). Catalysed by aspartyl-tRNA synthetase: 116299569.
- L-Glutamate => L-Glutamyl-tRNA(Glu). tRNA(Glu) + L-Glutamate + ATP <=> L-Glutamyl-tRNA(Glu) + Diphosphate + AMP (R05578, EC 6.1.1.17). Catalysed by bifunctional glutamyl/prolyl-tRNA synthetase: 116297965.
- L-Serine => L-Seryl-tRNA(Sec). ATP + L-Serine + tRNA(Sec) <=> AMP + Diphosphate + L-Seryl-tRNA(Sec) (R08218, EC 6.1.1.11). Catalysed by seryl-tRNA synthetase: 116300296.
- L-Seryl-tRNA(Sec) => O-Phosphoseryl-tRNA(Sec). L-Seryl-tRNA(Sec) + ATP <=> O-Phosphoseryl-tRNA(Sec) + ADP (R08223, EC 2.7.1.164). Catalysed by O-phosphoseryl-tRNA(Sec) kinase: 116291250.
- O-Phosphoseryl-tRNA(Sec) => L-Selenocysteinyl-tRNA(Sec). O-Phosphoseryl-tRNA(Sec) + Selenophosphoric acid + H2O <=> L-Selenocysteinyl-tRNA(Sec) + 2 Orthophosphate (R08224, EC 2.9.1.2). Catalysed by O-phospho-L-seryl-tRNASec:L-selenocysteinyl-tRNA synthase: 116295732.

Other genes on the map:
- F7P26_mgt02 (41854785): tRNA-Met [K14230]
- F7P26_mgt01 (41854780): tRNA-Trp [K14235]
